Phenylacetate degradation in Martelella alba

Class: Aromatic compound metabolism. Proteins placed by automatic annotation (unreviewed entries).

Member: phenylacetate--CoA ligase (EC 6.2.1.30). Genes: paaF (FJU08_15765, A0A506U8N5)
  2-phenylacetate + ATP + CoA = phenylacetyl-CoA + AMP + diphosphate [RHEA:20956]
